Organism: Oryza barthii

Inferred computationally, by protein orthology, from the curated rice pathway; names of forms and residue numbers follow that pathway's proteins.

Steps in order:

Step 1: 5-oxoprolinase (ATP-hydrolysing)
Reaction: OPRO + H2O + ATP -> L-Glu + Pi + ADP
Compartment: cytosol
Catalysed by: OBART01G45040, 5-oxoprolinase (ATP-hydrolyzing) activity (EC 3.5.2.9)
Where:
  OPRO = 5-oxo-L-prolinate
  L-Glu = L-glutamate(1-)
Leads to: step 2

Step 2: Glutamate--cysteine ligase
Reaction: L-Cys + L-Glu + ATP -> gGluCys + Pi + ADP
Compartment: cytosol
Catalysed by: OBART05G02040, glutamate-cysteine ligase activity (EC 6.3.2.2)
Where:
  L-Cys = L-cysteine zwitterion
  gGluCys = L-gamma-glutamyl-L-cysteinate(1-)
Leads to: step 3

Step 3: glutathione synthetase
Reaction: gGluCys + ATP + Gly -> GSH + Pi + ADP
Compartment: cytosol
Catalysed by: Glutathione synthase., glutathione synthase activity (EC 6.3.2.3)
Where:
  Gly = glycine zwitterion
  GSH = glutathionate(1-)
  Glutathione synthase. = any of OBART12G14250, OBART11G21010, OBART12G07710

Members (5): OBART01G45040, OBART05G02040, OBART11G21010, OBART12G07710, OBART12G14250

Name of the pathway: Gamma-glutamyl cycle
Plant Reactome R-OBA-1119342

Part of: Cofactor biosyntheses